A KEGG organism pathway
Organism: Rhinolophus ferrumequinum (greater horseshoe bat) (Eukaryotes > Animals > Mammals > Chiroptera)
Derived from the reference map by orthology, which does not show that the pathway is active here.

[Interactions and regulation (reference wiring, genes placed by orthology)]
- IFNG binds IFNGR1/IFNGR2.
- IFNGR1/IFNGR2 binds JAK1/JAK2.
- JAK1/JAK2 activates STAT1 by phosphorylation.
- STAT1 activates CIITA.
- STAT1 induces expression of NOS2.
- CIITA induces expression of 117015119 [MHC2] group (117015119 [MHC2], 117015356 [MHC2], 117016873 [MHC2], 117016880 [MHC2], 117016884 [MHC2], 117020172 [MHC2], 117020208 [MHC2], 117020364 [MHC2], 117020754 [MHC2], 117020887 [MHC2], 117020899 [MHC2]).
- LY96 binds TLR4.
- TLR4 activates MYD88.
- MYD88 activates IRAK1/IRAK4.
- IRAK1/IRAK4 activates TRAF6.
- TRAF6 activates the complex of TAB1/TAB2 + MAP3K7.
- SOCS1 inhibits JAK1/JAK2 by binding.
- LAMC1 group (LAMC1, LAMB1, LAMA1, LAMA2, LAMA3, LAMA5, LAMA4, LAMB3, LAMB4, LAMC2, LAMC3, 117036648 [LAMB2], 117037112 [LAMB2]) binds ITGA6/ITGB1.
- HSPA8 group (HSPA8, HSPA1L, 117018010 [HSPA1_6_8], 117018018 [HSPA1_6_8], 117018030 [HSPA1_6_8], 117019993 [HSPA1_6_8], 117027721 [HSPA1_6_8], 117032481 [HSPA1_6_8]) binds TLR2.
- TLR2 activates MYD88.
- MAP3K7 activates MAP2K3/MAP2K6/117018399 [MAP2K3] and CHUK/IKBKB/IKBKG by phosphorylation.
- MAP3K7 indirectly activates MAPK9 group (MAPK9, MAPK10, MAPK8, 117026302 [JNK]) and MAPK1 by phosphorylation.
- MAP2K3/MAP2K6/117018399 [MAP2K3] activates MAPK14 group (MAPK14, MAPK13, MAPK11, MAPK12) by phosphorylation.
- CHUK/IKBKB/IKBKG phosphorylates NFKBIA/NFKBIB.
- NFKBIA/NFKBIB dissociates from NFKB1/RELA.
- NFKB1/RELA induces expression of NOS2, IL12A/IL12B, TNF, BCL2/BCL2L1 and BIRC2 group (BIRC2, BIRC3, XIAP, BIRC7, 117029051 [XIAP]).
- BIRC2 group inhibits CASP9 and CASP3.
- CASP9 activates CASP3.
- TNF binds TNFRSF1A.
- TNFRSF1A indirectly activates CASP8.
- CASP8 activates CASP3.
- CD40LG binds CD40.
- CD40 indirectly induces expression of IL12A/IL12B.
- GNAI1 group (GNAI1, GNAI3, GNAI2, GNAO1) indirectly activates PIK3CG/PIK3R6/PIK3R5.
- PIK3CG/PIK3R6/PIK3R5 activates PDPK1 via Phosphatidylinositol-3,4,5-trisphosphate.
- PDPK1 activates AKT3/AKT1/AKT2 by phosphorylation.
- AKT3/AKT1/AKT2 inhibits BAD by phosphorylation.
- 117012310 [CYC] group (117012310 [CYC], 117017381 [CYC], 117025500 [CYC], 117026373 [CYC], 117026697 [CYC], 117030474 [CYC]) activates CASP9.
- PPIF activates CCR5.
- CCR5 activates GNAI1 group.
- GNAI1 group indirectly induces expression of IL12A/IL12B.
- ALOX5 is linked to Lipoxin A4 (relation type not given).
- IL10 binds IL10RA/IL10RB.
- IL10RA/IL10RB binds JAK1/TYK2.
- JAK1/TYK2 activates STAT3 by phosphorylation.
- STAT3 indirectly represses expression of IL12A/IL12B.

[Genes]
- ALOX5 (117036416): arachidonate 5-lipoxygenase [K00461; EC 1.13.11.34]
- BAD (117030073): bcl2-associated agonist of cell death [K02158]
- BCL2 (117011845): apoptosis regulator Bcl-2 [K02161]
- CASP3 (117021507): caspase-3 isoform X1 [K02187; EC 3.4.22.56]
- NFKB1 (117022439): nuclear factor NF-kappa-B p105 subunit isoform X1 [K02580]
- NFKBIB (117034494): NF-kappa-B inhibitor beta [K02581]
- TNF (117020338): tumor necrosis factor [K03156]
- TNFRSF1A (117028184): tumor necrosis factor receptor superfamily member 1A [K03158]
- CD40 (117015694): tumor necrosis factor receptor superfamily member 5 [K03160]
- CD40LG (117031705): CD40 ligand isoform X1 [K03161]
- TRAF6 (117030261): TNF receptor-associated factor 6 [K03175; EC 2.3.2.27]
- HSPA8 (117017248): heat shock cognate 71 kDa protein isoform X1 [K03283]
- 117018010: heat shock 70 kDa protein 1 [K03283]
- 117018018: heat shock 70 kDa protein 1 [K03283]
- HSPA1L (117018025): heat shock 70 kDa protein 1-like [K03283]
- 117018030: heat shock 70 kDa protein 1A-like [K03283]
- 117019993: heat shock cognate 71 kDa protein-like [K03283]
- 117027721: heat shock cognate 71 kDa protein-like [K03283]
- 117032481: heat shock cognate 71 kDa protein-like [K03283]
- CCR5 (117036950): C-C chemokine receptor type 5 [K04180]
- MAPK1 (117017296): mitogen-activated protein kinase 1 [K04371; EC 2.7.11.24]
- CASP8 (117025976): caspase-8 [K04398; EC 3.4.22.61]
- CASP9 (117027311): caspase-9 isoform X1 [K04399; EC 3.4.22.62]
- TAB1 (117029047): TGF-beta-activated kinase 1 and MAP3K7-binding protein 1 isoform X1 [K04403]
- TAB2 (117020204): TGF-beta-activated kinase 1 and MAP3K7-binding protein 2 [K04404]
- MAP3K7 (117020162): mitogen-activated protein kinase kinase kinase 7 isoform X1 [K04427; EC 2.7.11.25]
- MAP2K3 (117013305): dual specificity mitogen-activated protein kinase kinase 3 isoform X1 [K04432; EC 2.7.12.2]
- 117018399: dual specificity mitogen-activated protein kinase kinase 3 [K04432; EC 2.7.12.2]
- MAP2K6 (117013904): dual specificity mitogen-activated protein kinase kinase 6 isoform X1 [K04433; EC 2.7.12.2]
- MAPK9 (117016634): mitogen-activated protein kinase 9 isoform X1 [K04440; EC 2.7.11.24]
- MAPK10 (117022220): mitogen-activated protein kinase 10 isoform X1 [K04440; EC 2.7.11.24]
- 117026302: mitogen-activated protein kinase 8-like [K04440; EC 2.7.11.24]
- MAPK8 (117035933): mitogen-activated protein kinase 8 isoform X1 [K04440; EC 2.7.11.24]
- MAPK14 (117016461): mitogen-activated protein kinase 14 isoform X1 [K04441; EC 2.7.11.24]
- MAPK13 (117020595): mitogen-activated protein kinase 13 [K04441; EC 2.7.11.24]
- MAPK11 (117029085): mitogen-activated protein kinase 11 isoform X1 [K04441; EC 2.7.11.24]
- MAPK12 (117029232): mitogen-activated protein kinase 12 isoform X1 [K04441; EC 2.7.11.24]
- JAK2 (117031937): tyrosine-protein kinase JAK2 [K04447; EC 2.7.10.2]
- AKT3 (117018458): RAC-gamma serine/threonine-protein kinase isoform X1 [K04456; EC 2.7.11.1]
- AKT1 (117023560): RAC-alpha serine/threonine-protein kinase isoform X1 [K04456; EC 2.7.11.1]
- AKT2 (117035083): RAC-beta serine/threonine-protein kinase [K04456; EC 2.7.11.1]
- CHUK (117036177): inhibitor of nuclear factor kappa-B kinase subunit alpha isoform X1 [K04467; EC 2.7.11.10]
- GNAO1 (117034411): guanine nucleotide-binding protein G(o) subunit alpha isoform X1 [K04534]
- BCL2L1 (117015788): bcl-2-like protein 1 [K04570]
- GNAI1 (117012484): guanine nucleotide-binding protein G(i) subunit alpha-1 [K04630]
- GNAI3 (117014645): guanine nucleotide-binding protein G(i) subunit alpha [K04630]
- GNAI2 (117036905): guanine nucleotide-binding protein G(i) subunit alpha-2 [K04630]
- IFNG (117029185): interferon gamma [K04687]
- STAT3 (117013100): signal transducer and activator of transcription 3 isoform X1 [K04692]
- SOCS1 (117019816): suppressor of cytokine signaling 1 [K04694]
- XIAP (117021889): E3 ubiquitin-protein ligase XIAP [K04725; EC 2.3.2.27]
- 117029051: LOW QUALITY PROTEIN: E3 ubiquitin-protein ligase XIAP-like [K04725; EC 2.3.2.27]
- MYD88 (117036629): myeloid differentiation primary response protein MyD88 isoform X1 [K04729]
- IRAK1 (117026337): interleukin-1 receptor-associated kinase 1 isoform X1 [K04730; EC 2.7.11.1]
- IRAK4 (117028994): interleukin-1 receptor-associated kinase 4 [K04733; EC 2.7.11.1]
- NFKBIA (117024116): NF-kappa-B inhibitor alpha [K04734]
- RELA (117030742): transcription factor p65 isoform X1 [K04735]
- IFNGR1 (117020615): interferon gamma receptor 1 [K05132]
- IFNGR2 (117036042): interferon gamma receptor 2 [K05133]
- IL10RA (117030829): interleukin-10 receptor subunit alpha isoform X1 [K05134]
- IL10RB (117036865): interleukin-10 receptor subunit beta [K05135]
- LY96 (117033604): lymphocyte antigen 96 isoform X1 [K05400]
- IL12A (117036506): interleukin-12 subunit alpha [K05406]
- IL12B (117016848): interleukin-12 subunit beta [K05425]
- IL10 (117014904): interleukin-10 [K05443]
- LAMC1 (117014660): laminin subunit gamma-1 [K05635]
- LAMB1 (117012166): laminin subunit beta-1 [K05636]
- LAMA1 (117011961): laminin subunit alpha-1 [K05637]
- LAMA2 (117020214): laminin subunit alpha-2 isoform X1 [K05637]
- ITGB1 (117022297): LOW QUALITY PROTEIN: integrin beta-1 [K05719]
- LAMA3 (117011881): LOW QUALITY PROTEIN: laminin subunit alpha-3 [K06240]
- LAMA5 (117015825): laminin subunit alpha-5 [K06240]
- LAMA4 (117020550): laminin subunit alpha-4 isoform X1 [K06241]
- 117036648: laminin subunit beta-2 isoform X1 [K06243]
- 117037112: laminin subunit beta-2-like [K06243]
- LAMB3 (117014604): laminin subunit beta-3 isoform X1 [K06244]
- LAMB4 (117012110): laminin subunit beta-4 [K06245]
- LAMC2 (117014266): laminin subunit gamma-2 [K06246]
- LAMC3 (117032321): laminin subunit gamma-3 [K06247]
- PDPK1 (117019434): 3-phosphoinositide-dependent protein kinase 1 isoform X1 [K06276; EC 2.7.11.1]
- ITGA6 (117026132): integrin alpha-6 isoform X1 [K06485]
- 117015119: HLA class II histocompatibility antigen, DO alpha chain [K06752]
- 117015356: HLA class II histocompatibility antigen, DP beta 1 chain-like [K06752]
- 117016873: HLA class II histocompatibility antigen, DQ beta 1 chain-like [K06752]
- 117016880: HLA class II histocompatibility antigen, DQ beta 1 chain-like [K06752]
- 117016884: HLA class II histocompatibility antigen, DQ alpha 2 chain-like [K06752]
- 117020172: DLA class II histocompatibility antigen, DR-1 beta chain-like isoform X1 [K06752]
- 117020208: DLA class II histocompatibility antigen, DR-1 beta chain-like [K06752]
- 117020364: HLA class II histocompatibility antigen, DP alpha 1 chain [K06752]
- 117020754: HLA class II histocompatibility antigen, DR alpha chain [K06752]
- 117020887: HLA class II histocompatibility antigen, DO beta chain isoform X1 [K06752]
- 117020899: HLA class II histocompatibility antigen, DQ alpha 2 chain-like [K06752]
- IKBKB (117021384): inhibitor of nuclear factor kappa-B kinase subunit beta isoform X1 [K07209; EC 2.7.11.10]
- IKBKG (117020791): NF-kappa-B essential modulator isoform X1 [K07210]
- CIITA (117019456): MHC class II transactivator isoform X1 [K08060; EC 2.7.11.1]
- 117012310: cytochrome c [K08738]
- 117017381: cytochrome c-like [K08738]
- 117025500: cytochrome c, testis-specific [K08738]
- 117026373: cytochrome c-like [K08738]
- 117026697: cytochrome c homolog [K08738]
- 117030474: cytochrome c [K08738]
- PPIF (117036342): peptidyl-prolyl cis-trans isomerase F, mitochondrial [K09565; EC 5.2.1.8]
- TLR2 (117037546): toll-like receptor 2 [K10159]
- TLR4 (117032253): toll-like receptor 4 [K10160]
- JAK1 (117026596): tyrosine-protein kinase JAK1 [K11217; EC 2.7.10.2]
- TYK2 (117038141): non-receptor tyrosine-protein kinase TYK2 isoform X1 [K11219; EC 2.7.10.2]
- STAT1 (117025725): signal transducer and activator of transcription 1-alpha/beta [K11220]
- LDLR (117037787): low-density lipoprotein receptor isoform X1 [K12473]
- NOS2 (117012675): nitric oxide synthase, inducible [K13241; EC 1.14.13.39]
- TGFB1 (117035087): transforming growth factor beta-1 proprotein [K13375]
- TGFB2 (117018527): transforming growth factor beta-2 proprotein isoform X1 [K13376]
- TGFB3 (117023034): transforming growth factor beta-3 proprotein [K13377]
- BIRC2 (117030524): baculoviral IAP repeat-containing protein 2 isoform X1 [K16060]
- BIRC3 (117030766): baculoviral IAP repeat-containing protein 3 isoform X1 [K16060]
- BIRC7 (117016131): baculoviral IAP repeat-containing protein 7 isoform X1 [K16061]
- PIK3CG (117012427): phosphatidylinositol 4,5-bisphosphate 3-kinase catalytic subunit gamma isoform [K21289; EC 2.7.1.153]
- PIK3R6 (117012707): phosphoinositide 3-kinase regulatory subunit 6 isoform X1 [K21290]
- PIK3R5 (117013842): phosphoinositide 3-kinase regulatory subunit 5 isoform X1 [K21290]

Name of this pathway: Toxoplasmosis - Rhinolophus ferrumequinum (greater horseshoe bat)
KEGG pathway rfq05145
Class: Human Diseases > Infectious disease: parasitic
